A KEGG organism pathway
Organism: Actinosynnema mirum (Prokaryotes > Bacteria > Actinomycetota > Actinosynnema)
The steps and any description are KEGG's general ones. This genome's genes are matched to them by orthology.

[Genes]
Amir_3653: Endonuclease/exonuclease/phosphatase [K01142; EC 3.1.11.2]
Amir_7037: deoxyribonuclease IV [K01151; EC 3.1.21.2]
Amir_0781: DNA-3-methyladenine glycosylase I [K01246; EC 3.2.2.20]
Amir_5532: DNA polymerase I [K02335; EC 2.7.7.7]
Amir_0343: A/G-specific adenine glycosylase [K03575; EC 3.2.2.31]
Amir_5982: uracil-DNA glycosylase [K03648; EC 3.2.2.27]
Amir_1727: double-stranded uracil-DNA glycosylase [K03649; EC 3.2.2.28]
Amir_5448: DNA-3-methyladenine glycosylase [K03652; EC 3.2.2.21]
Amir_5962: formamidopyrimidine-DNA glycosylase [K10563; EC 3.2.2.23, 4.2.99.18]
Amir_0255: endonuclease III [K10773; EC 3.2.2.-, 4.2.99.18]
Amir_0563: transcriptional regulator, AraC family [K13529; EC 3.2.2.21]
Amir_0682: uracil-DNA glycosylase [K21929; EC 3.2.2.27]

Name of this pathway: Base excision repair - Actinosynnema mirum
KEGG pathway ami03410
Class: Genetic Information Processing > Replication and repair
